Organism: Paenibacillus taihuensis. Proteins placed by automatic annotation (unreviewed entries).

Sub-pathway: sulfite from sulfate
Step 1 of 3: sulfate adenylyltransferase (EC 2.7.7.4). Genes: sat (A8990_1359, A0A3D9QVI3)
  sulfate + ATP + H(+) = adenosine 5'-phosphosulfate + diphosphate [RHEA:18133]
Step 2 of 3: adenylyl-sulfate kinase (EC 2.7.1.25). Genes: cysC (A8990_11949, A0A3D9RX06)
  adenosine 5'-phosphosulfate + ATP = 3'-phosphoadenylyl sulfate + ADP + H(+) [RHEA:24152]

Sub-pathway: hydrogen sulfide from sulfite (NADPH route)
Step 1 of 1: assimilatory sulfite reductase (NADPH) (EC 1.8.1.2). Genes: cysI (A8990_107102, A0A3D9S757)
  hydrogen sulfide + 3 NADP(+) + 3 H2O = sulfite + 3 NADPH + 4 H(+) [RHEA:13801]

Pathway: hydrogen sulfide biosynthesis (sulfur metabolism) in Paenibacillus taihuensis.
